GMP biosynthesis in Metabacillus harenarius

Class: Purine metabolism. Proteins placed by automatic annotation (unreviewed entries).

Sub-pathway: GMP from XMP (L-Gln route)
Step 1 of 1: GMP synthase (glutamine-hydrolyzing) (EC 6.3.5.2). Genes: guaA (A9C19_18225, A0A1L3MVX8)
  XMP + L-glutamine + ATP + H2O = GMP + L-glutamate + AMP + diphosphate + 2 H(+) [RHEA:11680]
